S phase

Organism: Quercus lobata
Source: Plant Reactome R-QLO-9675781; GO: mitotic S phase (GO:0000084)

Inferred computationally, by protein orthology, from the curated rice pathway; names of forms and residue numbers follow that pathway's proteins.

Part of: Mitosis
Child pathways:
- Synthesis of DNA

Members (sub-pathways included) (36): EMB2775, FEN1, ICU2, LIG1, LOC115957463, LOC115959127, LOC115960491, LOC115977434, LOC115987074, LOC115988407, MCM2, MCM3, MCM4, MCM5, MCM6, POLA2, POLD2, POLD3, PRL, PSF2, QL01p019084, QL01p019105, QL02p000117, QL02p000127, QL02p017501, QL03p051875, QL03p057485, QL04p025376, QL06p012630, QL08p062470, QL09p033191, QL10p033089, QL10p042354, RFC2, RFC3, RPA2